Pyrimidine degradation in Sneathiella aquimaris 216LB-ZA1-12

Genome GCF_026409565.1 (Alphaproteobacteria); 7 of 7 orthologous groups present.

- SsuD, Pyrimidine monooxygenase RutA (COG2141; EC 1.14.99.46): OIR97_RS04790 (WP_169544456.1, 339 aa)
  (1) uracil + FMNH2 + NADH + O2 = (Z)-3-ureidoacrylate + FMN + NAD(+) + H2O + H(+). (2) thymine + FMNH2 + NADH + O2 = (Z)-2-methylureidoacrylate + FMN + NAD(+) + H2O + H(+)
- PncA, Ureidoacrylate amidohydrolase (COG1335; EC 3.5.1.110): OIR97_RS04545 (WP_169544408.1, 265 aa), OIR97_RS12245 (WP_169545993.1, 242 aa), OIR97_RS12885 (WP_169546115.1, 178 aa), OIR97_RS16630 (WP_169543335.1, 202 aa)
  (1) (Z)-3-ureidoacrylate + H2O + H(+) = (Z)-3-aminoacrylate + NH4(+) + CO2. (2) (Z)-2-methylureidoacrylate + H2O + H(+) = (Z)-2-methylaminoacrylate + NH4(+) + CO2
- RidA, Enamine deaminase RidA (COG0251; EC 3.5.99.10): OIR97_RS01335 (WP_169543937.1, 129 aa), OIR97_RS04370 (WP_169546375.1, 114 aa), OIR97_RS06695 (WP_169544807.1, 155 aa), OIR97_RS08650 (WP_219821698.1, 135 aa), OIR97_RS14200 (WP_169542914.1, 125 aa), OIR97_RS18405 (WP_169543656.1, 134 aa)
  (1) 2-iminobutanoate + H2O = 2-oxobutanoate + NH4(+). (2) 2-iminopropanoate + H2O = pyruvate + NH4(+)
- NfnB, Malonic semialdehyde reductase (COG0778; EC 1.1.1.298): OIR97_RS04360 (WP_169546377.1, 717 aa), OIR97_RS07190 (WP_169544895.1, 231 aa), OIR97_RS11695 (WP_169545895.1, 222 aa), OIR97_RS12765 (WP_169546093.1, 224 aa), OIR97_RS15215 (WP_169544294.1, 186 aa), OIR97_RS16675 (WP_169543343.1, 197 aa), OIR97_RS17300 (WP_169543462.1, 231 aa)
  3-hydroxypropanoate + NADP(+) = 3-oxopropanoate + NADPH + H(+)
- YdfG, 3-hydroxy acid dehydrogenase (COG4221; 1.1.1.298;EC 1.1.1.381): OIR97_RS15830 (WP_169543193.1, 250 aa), OIR97_RS18140 (WP_169543607.1, 238 aa)
  3-hydroxypropanoate + NADP(+) = 3-oxopropanoate + NADPH + H(+); L-allo-threonine + NADP(+) = aminoacetone + CO2 + NADPH
- RutF, NADH-flavin reductase (COG1853; EC 1.5.1.42): OIR97_RS03975 (WP_169546448.1, 171 aa), OIR97_RS03985 (WP_169546446.1, 229 aa), OIR97_RS05595 (WP_169544604.1, 213 aa), OIR97_RS06920 (WP_169544851.1, 157 aa)
  FMNH2 + NAD(+) = FMN + NADH + 2 H(+)
- UraA, Xanthine/uracil permease (COG2233): OIR97_RS15355 (WP_169543114.1, 450 aa)
